Pathway: Citrate cycle (TCA cycle) - Streptomyces nitrosporeus
KEGG pathway snk00020
Organism: Streptomyces nitrosporeus (Prokaryotes > Bacteria > Actinomycetota > Streptomyces)
Derived from the reference map by orthology, which does not show that the pathway is active here.
Class: Metabolism > Carbohydrate metabolism

The citrate cycle (TCA cycle, Krebs cycle) is an important aerobic pathway for the final steps of the oxidation of carbohydrates and fatty acids. The cycle starts with acetyl-CoA, the activated form of acetate, derived from glycolysis and pyruvate oxidation for carbohydrates and from beta oxidation of fatty acids. The two-carbon acetyl group in acetyl-CoA is transferred to the four-carbon compound of oxaloacetate to form the six-carbon compound of citrate. In a series of reactions two carbons in citrate are oxidized to CO2 and the reaction pathway supplies NADH for use in the oxidative phosphorylation and other metabolic processes. The pathway also supplies important precursor metabolites including 2-oxoglutarate. At the end of the cycle the remaining four-carbon part is transformed back to oxaloacetate. According to the genome sequence data, many organisms seem to lack genes for the full cycle, but contain genes for specific segments.

Citrate cycle (TCA cycle, Krebs cycle) (module M00009, complete in this genome)
(1) Acetyl-CoA + Oxaloacetate <=> Citrate. Citrate + CoA <=> Acetyl-CoA + H2O + Oxaloacetate (R00351, EC 2.3.3.1). Catalysed by citrate synthase: CP967_07550, CP967_07555, CP967_14245, CP967_22680.
(2) Citrate <=> Isocitrate. Citrate <=> cis-Aconitate + H2O (R01325, EC 4.2.1.3). Catalysed by aconitate hydratase: acnA (CP967_06000). Then: Isocitrate <=> cis-Aconitate + H2O (R01900, EC 4.2.1.3). Catalysed by aconitate hydratase: acnA. Alternatively: Citrate <=> Isocitrate (R01324, EC 4.2.1.3). Catalysed by aconitate hydratase: acnA.
(3) Isocitrate => 2-Oxoglutarate. Isocitrate + NADP+ <=> Oxalosuccinate + NADPH + H+ (R01899, EC 1.1.1.42). Catalysed by isocitrate dehydrogenase: CP967_04320. Then: Oxalosuccinate <=> 2-Oxoglutarate + CO2 (R00268, EC 1.1.1.42). Catalysed by isocitrate dehydrogenase: CP967_04320. Alternatively: Isocitrate + NADP+ <=> 2-Oxoglutarate + CO2 + NADPH + H+ (R00267, EC 1.1.1.42). Catalysed by isocitrate dehydrogenase: CP967_04320.
(4) 2-Oxoglutarate + Enzyme N6-(lipoyl)lysine => [Dihydrolipoyllysine-residue succinyltransferase] S-succinyldihydrolipoyllysine. 2-Oxoglutarate + Thiamin diphosphate <=> 3-Carboxy-1-hydroxypropyl-ThPP + CO2 (R00621, EC 1.2.4.2). Catalysed by multifunctional 2-oxoglutarate metabolism enzyme: CP967_10570. Then: 3-Carboxy-1-hydroxypropyl-ThPP + Enzyme N6-(lipoyl)lysine <=> [Dihydrolipoyllysine-residue succinyltransferase] S-succinyldihydrolipoyllysine + Thiamin diphosphate (R03316, EC 1.2.4.2). Catalysed by multifunctional 2-oxoglutarate metabolism enzyme: CP967_10570. Alternatively: 2-Oxoglutarate + Enzyme N6-(lipoyl)lysine <=> [Dihydrolipoyllysine-residue succinyltransferase] S-succinyldihydrolipoyllysine + CO2 (R01700, EC 1.2.4.2). Catalysed by multifunctional 2-oxoglutarate metabolism enzyme: CP967_10570.
(5) [Dihydrolipoyllysine-residue succinyltransferase] S-succinyldihydrolipoyllysine <=> Succinyl-CoA + Enzyme N6-(dihydrolipoyl)lysine. Succinyl-CoA + Enzyme N6-(dihydrolipoyl)lysine <=> CoA + [Dihydrolipoyllysine-residue succinyltransferase] S-succinyldihydrolipoyllysine (R02570, EC 2.3.1.61). Catalysed by multifunctional 2-oxoglutarate metabolism enzyme: CP967_10570.
(6) Enzyme N6-(dihydrolipoyl)lysine <=> Enzyme N6-(lipoyl)lysine. Enzyme N6-(dihydrolipoyl)lysine + NAD+ <=> Enzyme N6-(lipoyl)lysine + NADH + H+ (R07618, EC 1.8.1.4). Catalysed by dihydrolipoyl dehydrogenase: lpdA (CP967_25165).
  Alternative to steps 4-5: 2-Oxoglutarate <=> Succinyl-CoA. 2 Reduced ferredoxin + Succinyl-CoA + CO2 + 2 H+ <=> 2 Oxidized ferredoxin + 2-Oxoglutarate + CoA (R01197, EC 1.2.7.11, 1.2.7.3). Catalysed by 2-oxoglutarate/2-oxoacid ferredoxin oxidoreductase subunit alpha: CP967_13815; 2-oxoglutarate/2-oxoacid ferredoxin oxidoreductase subunit beta: CP967_13820.
(7) Succinyl-CoA <=> Succinate. ATP + Succinate + CoA <=> ADP + Orthophosphate + Succinyl-CoA (R00405, EC 6.2.1.5). Catalysed by succinyl-CoA synthetase alpha subunit: sucD (CP967_12880); succinyl-CoA synthetase beta subunit: CP967_12885.
(8) Succinate <=> Fumarate. Quinone + Succinate <=> Hydroquinone + Fumarate (R02164, EC 1.3.5.1). Catalysed by succinate dehydrogenase flavoprotein subunit: CP967_00680, CP967_12705; succinate dehydrogenase iron-sulfur subunit: CP967_00675, CP967_12710; succinate dehydrogenase cytochrome b subunit: CP967_00685, sdhC (CP967_12695); succinate dehydrogenase membrane anchor subunit: CP967_12700.
(9) Fumarate <=> (S)-Malate. (S)-Malate <=> Fumarate + H2O (R01082, EC 4.2.1.2). Catalysed by fumarate hydratase, class I: CP967_11640; fumarate hydratase, class II: CP967_11645.
(10) (S)-Malate <=> Oxaloacetate. (S)-Malate + NAD+ <=> Oxaloacetate + NADH + H+ (R00342, EC 1.1.1.37). Catalysed by malate dehydrogenase: CP967_12830.

Pyruvate oxidation, pyruvate => acetyl-CoA (module M00307, complete in this genome)
(1) Pyruvate + Thiamin diphosphate => 2-(alpha-Hydroxyethyl)thiamine diphosphate. Pyruvate + Thiamin diphosphate <=> 2-(alpha-Hydroxyethyl)thiamine diphosphate + CO2 (R00014, EC 1.2.4.1). Catalysed by pyruvate dehydrogenase E1 component: aceE (CP967_24035), aceE (CP967_25150).
(2) 2-(alpha-Hydroxyethyl)thiamine diphosphate + Enzyme N6-(lipoyl)lysine <=> [Dihydrolipoyllysine-residue acetyltransferase] S-acetyldihydrolipoyllysine + Thiamin diphosphate (R03270, EC 1.2.4.1). Catalysed by pyruvate dehydrogenase E1 component: aceE.
(3) [Dihydrolipoyllysine-residue acetyltransferase] S-acetyldihydrolipoyllysine <=> Acetyl-CoA + Enzyme N6-(dihydrolipoyl)lysine. Acetyl-CoA + Enzyme N6-(dihydrolipoyl)lysine <=> CoA + [Dihydrolipoyllysine-residue acetyltransferase] S-acetyldihydrolipoyllysine (R02569, EC 2.3.1.12). Catalysed by pyruvate dehydrogenase E2 component (dihydrolipoyllysine-residue acetyltransferase): sucB (CP967_25160).
  Alternative to steps 1-3: Pyruvate => Acetyl-CoA. Pyruvate + CoA + NAD+ <=> Acetyl-CoA + CO2 + NADH + H+ (R00209, EC 1.2.1.104). Catalysed by pyruvate dehydrogenase E1 component: aceE; dihydrolipoyl dehydrogenase: lpdA; pyruvate dehydrogenase E2 component (dihydrolipoyllysine-residue acetyltransferase): sucB. Alternatively: 2 Reduced ferredoxin + Acetyl-CoA + CO2 + 2 H+ <=> 2 Oxidized ferredoxin + Pyruvate + CoA (R01196, EC 1.2.7.11). Catalysed by 2-oxoglutarate/2-oxoacid ferredoxin oxidoreductase subunit alpha: CP967_13815; 2-oxoglutarate/2-oxoacid ferredoxin oxidoreductase subunit beta: CP967_13820.
(4) Enzyme N6-(dihydrolipoyl)lysine <=> Enzyme N6-(lipoyl)lysine. Reaction R07618 (lpdA), as in step 6 of module M00009.

Further reactions
  Oxaloacetate => Phosphoenolpyruvate. GTP + Oxaloacetate <=> GDP + Phosphoenolpyruvate + CO2 (R00431, EC 4.1.1.32). Catalysed by phosphoenolpyruvate carboxykinase (GTP): CP967_11975.
  Oxaloacetate => Phosphoenolpyruvate. ITP + Oxaloacetate <=> IDP + Phosphoenolpyruvate + CO2 (R00726, EC 4.1.1.32). Catalysed by phosphoenolpyruvate carboxykinase (GTP): CP967_11975.
  Pyruvate => Oxaloacetate. ATP + Pyruvate + HCO3- <=> ADP + Orthophosphate + Oxaloacetate (R00344, EC 6.4.1.1). Catalysed by pyruvate carboxylase: CP967_06930.

Compounds on the reference map, across all species
Pyruvate; Acetyl-CoA; 2-Oxoglutarate; Oxaloacetate; Succinate; Thiamin diphosphate; Phosphoenolpyruvate; Succinyl-CoA; Fumarate; (S)-Malate; Citrate; Isocitrate; cis-Aconitate; 2-(alpha-Hydroxyethyl)thiamine diphosphate; Oxalosuccinate; 3-Carboxy-1-hydroxypropyl-ThPP; Enzyme N6-(lipoyl)lysine; Enzyme N6-(dihydrolipoyl)lysine; [Dihydrolipoyllysine-residue succinyltransferase] S-succinyldihydrolipoyllysine; [Dihydrolipoyllysine-residue acetyltransferase] S-acetyldihydrolipoyllysine

Modules complete in this genome
  Citrate cycle, first carbon oxidation, oxaloacetate => 2-oxoglutarate (M00010)
  Citrate cycle, second carbon oxidation, 2-oxoglutarate => oxaloacetate (M00011)
  Gluconeogenesis, oxaloacetate => fructose-6P (M00003)
  Citrate cycle (TCA cycle, Krebs cycle) (M00009)
  Pyruvate oxidation, pyruvate => acetyl-CoA (M00307)

Related pathways
  Glycolysis / Gluconeogenesis; Ascorbate and aldarate metabolism; Fatty acid biosynthesis; Fatty acid degradation; Oxidative phosphorylation; Arginine biosynthesis; Alanine, aspartate and glutamate metabolism; Valine, leucine and isoleucine degradation; Tyrosine metabolism; D-Amino acid metabolism; Glyoxylate and dicarboxylate metabolism
